RNA biosynthesis > DNA-dependent RNA polymerase (Pol) complexes > Pol II catalytic components > subunit 2
Micromonas commoda, MapMan bin assignment (PLAZA 5.0)

Identifier: 15.1.2.2
Parent bin: RNA biosynthesis > DNA-dependent RNA polymerase (Pol) complexes > Pol II catalytic components

Genes assigned to this bin (1):
- MCO09G805
